# Inositol phosphate metabolism - Vairimorpha ceranae
KEGG pathway nce00562
Organism: Vairimorpha ceranae (Eukaryotes > Fungi > Fungi incertae sedis > Microsporidia)
The steps and any description are KEGG's general ones. This genome's genes are matched to them by orthology.
Class: Metabolism > Carbohydrate metabolism

[Inositol phosphate metabolism, PI=> PIP2 => Ins(1,4,5)P3 => Ins(1,3,4,5)P4 (module M00130, partly present)]
(1) 1-Phosphatidyl-D-myo-inositol => 1-Phosphatidyl-1D-myo-inositol 4-phosphate. ATP + 1-Phosphatidyl-D-myo-inositol <=> ADP + 1-Phosphatidyl-1D-myo-inositol 4-phosphate (R03361, EC 2.7.1.67). Catalysed by phosphatidylinositol 4-kinase B: NCER_101196.
(2) 1-Phosphatidyl-1D-myo-inositol 4-phosphate => 1-Phosphatidyl-D-myo-inositol 4,5-bisphosphate. ATP + 1-Phosphatidyl-1D-myo-inositol 4-phosphate <=> ADP + 1-Phosphatidyl-D-myo-inositol 4,5-bisphosphate (R03469, EC 2.7.1.68). Catalysed by 1-phosphatidylinositol-4-phosphate 5-kinase: NCER_100850.
(3) 1-Phosphatidyl-D-myo-inositol 4,5-bisphosphate => D-myo-Inositol 1,4,5-trisphosphate. Reaction R03435. No gene is listed for this step.
(4) D-myo-Inositol 1,4,5-trisphosphate => 1D-myo-Inositol 1,3,4,5-tetrakisphosphate. Reaction R03433. No gene is listed for this step.

[Further reactions]
- Glycerone phosphate => D-Glyceraldehyde 3-phosphate. D-Glyceraldehyde 3-phosphate <=> Glycerone phosphate (R01015, EC 5.3.1.1). Catalysed by triosephosphate isomerase (TIM): NCER_100030.
- myo-Inositol => 1-Phosphatidyl-D-myo-inositol. CDP-diacylglycerol + myo-Inositol <=> CMP + 1-Phosphatidyl-D-myo-inositol (R01802, EC 2.7.8.11). Catalysed by CDP-diacylglycerol--inositol 3-phosphatidyltransferase: NCER_101400.
- 1-Phosphatidyl-1D-myo-inositol 4-phosphate => 1-Phosphatidyl-D-myo-inositol. 1-Phosphatidyl-1D-myo-inositol 4-phosphate + H2O <=> 1-Phosphatidyl-D-myo-inositol + Orthophosphate (R11680, EC 3.1.3.-). Catalysed by phosphatidylinositol 4-phosphatase: NCER_100659, NCER_100169.
